One subsystem of EMBL GEMs Listeria rocourtiae FSL F6 920, a genome-scale metabolic model of Listeria rocourtiae FSL F6 920: 4 reactions and 7 genes.
The model file names no subsystems; reactions are grouped by the subsystem or pathway that their identifiers have in BiGG, VMH, KEGG or MetaCyc, so a group may be only a fragment of its pathway.

- L-Alanine <-> D-Alanine in the cytosol. Alanine racemase (EC 5.1.1.1), encoded by WP_036073245.1.
- L-Asparagine + H2O -> L-Aspartate + Ammonium in the cytosol. L-asparaginase (EC 3.5.1.38), encoded by WP_036068880.1.
- L-Aspartate + ATP + L-Glutamine + H2O -> AMP + L-Asparagine + L-Glutamate + H+ + Diphosphate in the cytosol. Asparagine synthase (glutamine-hydrolysing) (EC 6.3.5.4), encoded by WP_036070914.1 or WP_036073050.1.
- 2-Oxoglutarate + L-Aspartate <-> L-Glutamate + Oxaloacetate in the cytosol. Aspartate transaminase (EC 2.6.1.1), encoded by WP_036069812.1 or WP_036070507.1 or WP_036073166.1.

Genes: WP_036073245.1, WP_036068880.1, WP_036070914.1, WP_036073050.1, WP_036069812.1, WP_036070507.1, WP_036073166.1

Subsystem: Alanine and Aspartate Metabolism